Organism: Caenorhabditis elegans

Inferred computationally, by protein orthology, from the curated human pathway; names of forms and residue numbers follow that pathway's proteins.

Steps in order:

Step 1. Phospholipase C-gamma1 binds to the activated EGF receptor
Equation: EGF-like ligands:p-6Y EGFR dimer [plasma membrane] + plc-3 [cytosol] → EGF-like ligands:p-6Y-EGFR:PLCG1 [plasma membrane]
Where:
  EGF-like ligands:p-6Y EGFR dimer = complex of 2 p-6Y-EGFR (let-23), 2 Homologues of EGF
  p-6Y-EGFR (let-23): with O4'-phospho-L-tyrosine at 1016, O4'-phospho-L-tyrosine at 1069, O4'-phospho-L-tyrosine at 1092, O4'-phospho-L-tyrosine at 1110, O4'-phospho-L-tyrosine at 1172, O4'-phospho-L-tyrosine at 1197
  Homologues of EGF = any of EGF (F14B4.1), rme-2
  EGF-like ligands:p-6Y-EGFR:PLCG1 = complex of EGF-like ligands:p-6Y EGFR dimer, plc-3
PMID: 2472219, 2153914
Follows, from another pathway: EGFR autophosphorylation; Phosphorylation of EGFR by SRC kinase
Leads to: step 2

Step 2. EGFR activates PLC-gamma1 by phosphorylation
Equation: 4 ATP [cytosol] + EGF-like ligands:p-6Y-EGFR:PLCG1 [plasma membrane] → 4 ADP [cytosol] + EGF-like ligand:p-6Y-EGFR:p-Y472,771,783,1254-PLCG1 [plasma membrane]
Catalysed by: EGF-like ligands:p-6Y-EGFR:PLCG1 [plasma membrane], protein tyrosine kinase activity (active unit: p-6Y-EGFR (let-23)) (EC 2.7.10.2)
Where:
  EGF-like ligand:p-6Y-EGFR:p-Y472,771,783,1254-PLCG1 = complex of EGF-like ligands:p-6Y EGFR dimer, phospho-plc-3 {O4'-phospho-L-tyrosine at 472, O4'-phospho-L-tyrosine at 771, O4'-phospho-L-tyrosine at 783, O4'-phospho-L-tyrosine at 1253}
PMID: 2472219, 1689311
Leads to: step 3

Step 3. Active PLC-gamma1 dissociates from EGFR
Equation: EGF-like ligand:p-6Y-EGFR:p-Y472,771,783,1254-PLCG1 → EGF-like ligands:p-6Y EGFR dimer + phospho-plc-3 {O4'-phospho-L-tyrosine at 472, O4'-phospho-L-tyrosine at 771, O4'-phospho-L-tyrosine at 783, O4'-phospho-L-tyrosine at 1253}
Compartment: plasma membrane
PMID: 10579907

Genes (4): F14B4.1, let-23, plc-3, rme-2

These steps make up the pathway: EGFR interacts with phospholipase C-gamma
Reactome R-CEL-212718; GO: signal transduction (GO:0007165)

Parent pathway: Signaling by EGFR

PMID: 1501243